Organism: [Enterobacter] lignolyticus SCF1. Proteins placed by automatic annotation (unreviewed entries).

Member: ADP-glyceromanno-heptose 6-epimerase (EC 5.1.3.20). Genes: hldD (Entcl_0123, E3G983)
  ADP-D-glycero-beta-D-manno-heptose = ADP-L-glycero-beta-D-manno-heptose [RHEA:17577]
Member: D-glycero-beta-D-manno-heptose-7-phosphate kinase (EC 2.7.1.167); D-glycero-beta-D-manno-heptose 1-phosphate adenylyltransferase (EC 2.7.7.70). Genes: hldE (Entcl_0707, E3G3A5)
  D-glycero-beta-D-manno-heptose 7-phosphate + ATP = D-glycero-beta-D-manno-heptose 1,7-bisphosphate + ADP + H(+) [RHEA:27473]
  D-glycero-beta-D-manno-heptose 1-phosphate + ATP + H(+) = ADP-D-glycero-beta-D-manno-heptose + diphosphate [RHEA:27465]
Member: D-sedoheptulose-7-phosphate isomerase (EC 5.3.1.28). Genes: gmhA (Entcl_3492, E3G869)
  2 D-sedoheptulose 7-phosphate = D-glycero-alpha-D-manno-heptose 7-phosphate + D-glycero-beta-D-manno-heptose 7-phosphate [RHEA:27489]
Member: lipid IVA 3-deoxy-D-manno-octulosonic acid transferase (EC 2.4.99.12); (Kdo)-lipid IVA 3-deoxy-D-manno-octulosonic acid transferase (EC 2.4.99.13). Genes: Entcl_0116 (E3G976)
  lipid IVA (E. coli) + CMP-3-deoxy-beta-D-manno-octulosonate = alpha-Kdo-(2->6)-lipid IVA (E. coli) + CMP + H(+) [RHEA:28066]
  alpha-Kdo-(2->6)-lipid IVA (E. coli) + CMP-3-deoxy-beta-D-manno-octulosonate = alpha-Kdo-(2->4)-alpha-Kdo-(2->6)-lipid IVA (E. coli) + CMP + H(+) [RHEA:28062]

Pathway: LPS core biosynthesis (bacterial outer membrane biogenesis) in [Enterobacter] lignolyticus SCF1.
